Lipid metabolism > fatty acid biosynthesis > endoplasmic reticulum-localized fatty acid elongase (FAE) system > fatty acid elongation complex > 3-ketoacyl-CoA reductase (KCR)
Zea mays, MapMan bin assignment (PLAZA 5.0)

Identifier: 5.1.6.1.1
Parent bin: Lipid metabolism > fatty acid biosynthesis > endoplasmic reticulum-localized fatty acid elongase (FAE) system > fatty acid elongation complex

Genes assigned to this bin (4):
LOC103638302, LOC103653730, LOC542359, Zm00001eb017070
